L-proline biosynthesis in Gillisella taibaishanensis

Class: Amino-acid biosynthesis. Proteins placed by automatic annotation (unreviewed entries).

Sub-pathway: L-glutamate 5-semialdehyde from L-glutamate
Step 1 of 2: glutamate 5-kinase (EC 2.7.2.11). Genes: proB (BJF91_01310, A0A1Q9A278)
  L-glutamate + ATP = L-glutamyl 5-phosphate + ADP [RHEA:14877]
Step 2 of 2: glutamate-5-semialdehyde dehydrogenase (EC 1.2.1.41). Genes: proA (BJF91_01305, A0A1Q9A1Y9)
  L-glutamate 5-semialdehyde + phosphate + NADP(+) = L-glutamyl 5-phosphate + NADPH + H(+) [RHEA:19541]

Sub-pathway: L-proline from L-glutamate 5-semialdehyde
Step 1 of 1: pyrroline-5-carboxylate reductase (EC 1.5.1.2). Genes: proC (BJF91_19575, A0A1Q9A3T7)
  L-proline + NAD(+) = (S)-1-pyrroline-5-carboxylate + NADH + 2 H(+) [RHEA:14105]
  L-proline + NADP(+) = (S)-1-pyrroline-5-carboxylate + NADPH + 2 H(+) [RHEA:14109]
